Malonyl-CoA biosynthesis in Rugosibacter aromaticivorans

Class: Lipid metabolism. Proteins placed by automatic annotation (unreviewed entries).

Sub-pathway: malonyl-CoA from acetyl-CoA
Step 1 of 1: biotin carboxylase (EC 6.3.4.14). Genes: PG1C_01550 (A0A0C5J688)
  N(6)-biotinyl-L-lysyl-[protein] + hydrogencarbonate + ATP = N(6)-carboxybiotinyl-L-lysyl-[protein] + ADP + phosphate + H(+) [RHEA:13501]
Step 1 of 1: acetyl-CoA carboxytransferase (EC 2.1.3.15). Genes: accD (PG1C_05485, A0A0C5J7Z2), accA (PG1C_11985, A0A0C5JB34)
  N(6)-carboxybiotinyl-L-lysyl-[protein] + acetyl-CoA = N(6)-biotinyl-L-lysyl-[protein] + malonyl-CoA [RHEA:54728]

Not placed at a step:
Member: propionyl-CoA carboxylase (EC 6.4.1.3). Genes: PG1C_12980 (A0A0C5JBI3)
  propanoyl-CoA + hydrogencarbonate + ATP = (S)-methylmalonyl-CoA + ADP + phosphate + H(+) [RHEA:23720]
